# Carbohydrate metabolism > starch metabolism > degradation > hydrolysis and phosphorolysis > amylase activities

Organism: Miscanthus sinensis
Source: MapMan bin assignment (PLAZA 5.0)

Carbohydrate metabolism > starch metabolism > degradation > hydrolysis and phosphorolysis > amylase activities > alpha amylase (17):
Misin01G361800, Misin03G153100, Misin03G158600, Misin03G202300, Misin04G171500, Misin04G177400, Misin04G207500, Misin05G257000, Misin07G284200, Misin07G284700, Misin07G504500, Misin08G298900, Misin08G299000, Misin11G063600, Misin12G065800, Misin13G135500, MisinT282800

Carbohydrate metabolism > starch metabolism > degradation > hydrolysis and phosphorolysis > amylase activities > beta amylase (8):
Misin04G311800, Misin02G268900, Misin01G486600, MisinT552400, Misin04G132500, Misin02G205400, Misin01G277300, Misin02G262000

Identifier: 3.2.3.3.1
Parent bin: Carbohydrate metabolism > starch metabolism > degradation > hydrolysis and phosphorolysis
Child terms with annotated genes: Carbohydrate metabolism > starch metabolism > degradation > hydrolysis and phosphorolysis > amylase activities > alpha amylase (17); Carbohydrate metabolism > starch metabolism > degradation > hydrolysis and phosphorolysis > amylase activities > beta amylase (8)
